EMBL GEMs Azorhizobium caulinodans ORS 571: Tyrosine, Tryptophan, and Phenylalanine Metabolism
Organism: Azorhizobium caulinodans ORS 571
19 reactions and 28 genes.
The model file names no subsystems; reactions are grouped by the subsystem or pathway that their identifiers have in BiGG, VMH, KEGG or MetaCyc, so a group may be only a fragment of its pathway.

1. 3-deoxy-D-arabino-heptulosonate 7-phosphate synthetase (DDPA), EC 2.5.1.54
   D-Erythrose 4-phosphate + H2O + Phosphoenolpyruvate -> 2-Dehydro-3-deoxy-D-arabino-heptonate 7-phosphate + Phosphate  (cytosol)
   Genes: WP_012170859.1

2. 3-dehydroquinate synthase (DHQS), EC 4.2.3.4
   2-Dehydro-3-deoxy-D-arabino-heptonate 7-phosphate -> 3-Dehydroquinate + Phosphate  (cytosol)
   Genes: WP_012173008.1

3. 3-dehydroquinate dehydratase, irreversible (DHQTi), EC 4.2.1.10
   3-Dehydroquinate -> 3-Dehydroshikimate + H2O  (cytosol)
   Genes: WP_012171585.1 or WP_012171597.1

4. Shikimate dehydrogenase (SHK3Dr), EC 1.1.1.282
   3-Dehydroshikimate + H+ + NADPH <-> NADP+ + Shikimate  (cytosol)
   Genes: WP_012168534.1

5. Shikimate kinase (SHKK), EC 2.7.1.71
   ATP + Shikimate -> ADP + H+ + Shikimate 5-phosphate  (cytosol)
   Genes: WP_012173007.1

6. 3-phosphoshikimate 1-carboxyvinyltransferase (PSCVT), EC 2.5.1.19
   Phosphoenolpyruvate + Shikimate 5-phosphate <-> 5-O-(1-Carboxyvinyl)-3-phosphoshikimate + Phosphate  (cytosol)
   Genes: WP_081434058.1

7. Chorismate synthase (CHORS), EC 4.2.3.5
   5-O-(1-Carboxyvinyl)-3-phosphoshikimate -> Chorismate + Phosphate  (cytosol)
   Genes: WP_012170277.1

8. Anthranilate synthase (ANS), EC 4.1.3.27
   Chorismate + L-Glutamine -> Anthranilate + L-Glutamate + H+ + Pyruvate  (cytosol)
   Genes: WP_012170734.1 or (WP_012170734.1 and WP_012170735.1)

9. Anthranilate phosphoribosyltransferase (ANPRT), EC 2.4.2.18
   Anthranilate + 5-Phospho-alpha-D-ribose 1-diphosphate -> Diphosphate + N-(5-Phospho-D-ribosyl)anthranilate  (cytosol)
   Genes: WP_012170733.1 or WP_012170734.1

10. Phosphoribosylanthranilate isomerase (irreversible) (PRAIi), EC 5.3.1.24
   N-(5-Phospho-D-ribosyl)anthranilate -> 1-(2-Carboxyphenylamino)-1-deoxy-D-ribulose 5-phosphate  (cytosol)
   Genes: WP_012169548.1

11. Indole-3-glycerol-phosphate synthase (IGPS), EC 4.1.1.48
   1-(2-Carboxyphenylamino)-1-deoxy-D-ribulose 5-phosphate + H+ -> C'-(3-Indolyl)-glycerol 3-phosphate + CO2 + H2O  (cytosol)
   Genes: WP_012170732.1

12. Tryptophan synthase (indoleglycerol phosphate) (TRPS1), EC 4.2.1.20
   C'-(3-Indolyl)-glycerol 3-phosphate + L-Serine -> Glyceraldehyde 3-phosphate + H2O + L-Tryptophan  (cytosol)
   Genes: WP_012169549.1 and WP_012169551.1

13. Tryptophan synthase (indoleglycerol phosphate) (TRPS3), EC 4.2.1.20
   C'-(3-Indolyl)-glycerol 3-phosphate -> Glyceraldehyde 3-phosphate + Indole  (cytosol)
   Genes: WP_012169551.1

14. Tryptophan synthase (indole) (TRPS2), EC 4.2.1.20
   Indole + L-Serine -> H2O + L-Tryptophan  (cytosol)
   Genes: WP_012169549.1

15. Phenylalanine transaminase (PHETA1), EC 2.6.1.9
   2-Oxoglutarate + L-Phenylalanine <-> L-Glutamate + Phenylpyruvate  (cytosol)
   Genes: WP_012169089.1 or WP_012170968.1 or WP_012171656.1 or WP_012172492.1 or WP_012173138.1 or WP_043878700.1 or WP_043879080.1 or WP_043879839.1

16. Tyrosine transaminase (TYRTA), EC 2.6.1.1, 2.6.1.5, 2.6.1.57
   2-Oxoglutarate + L-Tyrosine <-> 3-(4-Hydroxyphenyl)pyruvate + L-Glutamate  (cytosol)
   Genes: WP_012169089.1 or WP_012170968.1 or WP_012171656.1 or WP_012173138.1 or WP_043879080.1 or WP_043879839.1

17. Chorismate mutase (CHORM), EC 5.4.99.5
   Chorismate -> Prephenate  (cytosol)
   Genes: WP_012168669.1 or WP_012171898.1 or WP_012173139.1 or WP_081434137.1

18. Prephenate dehydrogenase (PPND), EC 1.3.1.12
   NAD+ + Prephenate -> 3-(4-Hydroxyphenyl)pyruvate + CO2 + NADH  (cytosol)
   Genes: WP_012173137.1 or WP_081434058.1 or WP_081434137.1

19. Prephenate dehydratase (PPNDH), EC 4.2.1.91
   H+ + Prephenate -> CO2 + H2O + Phenylpyruvate  (cytosol)
   Genes: WP_012168669.1 or WP_012171898.1 or WP_012173139.1